Biotin biosynthesis in Solidesulfovibrio aerotolerans

Class: Cofactor biosynthesis. Proteins placed by automatic annotation (unreviewed entries).

Sub-pathway: 7,8-diaminononanoate from 8-amino-7-oxononanoate (SAM route)
Step 1 of 1: adenosylmethionine--8-amino-7-oxononanoate transaminase (EC 2.6.1.62). Genes: bioA (GTA51_15115, A0A7C9MWI9)
  (8S)-8-amino-7-oxononanoate + S-adenosyl-L-methionine = S-adenosyl-4-methylsulfanyl-2-oxobutanoate + (7R,8S)-7,8-diammoniononanoate [RHEA:16861]

Sub-pathway: biotin from 7,8-diaminononanoate
Step 1 of 2: dethiobiotin synthase (EC 6.3.3.3). Genes: bioD (GTA51_15120, A0A7C9N6M9)
  (7R,8S)-7,8-diammoniononanoate + CO2 + ATP = (4R,5S)-dethiobiotin + ADP + phosphate + 3 H(+) [RHEA:15805]
Step 2 of 2: biotin synthase (EC 2.8.1.6). Genes: bioB (GTA51_10425, A0A7C9J9I0)
  (4R,5S)-dethiobiotin + (sulfur carrier)-SH + 2 reduced [2Fe-2S]-[ferredoxin] + 2 S-adenosyl-L-methionine = (sulfur carrier)-H + biotin + 2 5'-deoxyadenosine + 2 L-methionine + 2 oxidized [2Fe-2S]-[ferredoxin] [RHEA:22060]

Not placed at a step:
Member: 8-amino-7-oxononanoate synthase (EC 2.3.1.47). Genes: bioF (GTA51_15110, A0A7C9MMC0)
  6-carboxyhexanoyl-[ACP] + L-alanine + H(+) = (8S)-8-amino-7-oxononanoate + holo-[ACP] + CO2 [RHEA:42288]
